Xanthomonas arboricola pv. corylina NTM-B-28

Carbohydrate-active enzymes of this genome, by CAZy family (locus or protein name [GenBank protein]).
Taxonomy ID: 487821
Lineage: cellular organisms; Bacteria; Pseudomonadati; Pseudomonadota; Gammaproteobacteria; Lysobacterales; Lysobacteraceae; Xanthomonas; Xanthomonas arboricola
Glycoside Hydrolases (GH) in 104 proteins; GlycosylTransferases (GT) in 56 proteins; Polysaccharide Lyases (PL) in 8 proteins; Carbohydrate Esterases (CE) in 7 proteins; Carbohydrate-Binding Modules (CBM) in 21 proteins

GH1 (1): PUV44_13815 [WIX23939.1]
GH2 (5): PUV44_15810 (GalA) [WIX24225.1]; PUV44_19245 (GalA) [WIX24717.1]; PUV44_11395 (GalB) [WIX27025.1]; PUV44_06105 [WIX26266.2]; PUV44_04540 [XOU08200.1]
GH3 (7): PUV44_19375 (NagZ) [WIX24734.1]; PUV44_20040 [WIX24830.1]; PUV44_18095 (fragment) [WIX24540.2]; PUV44_04545 [WIX26046.1]; PUV44_01530 [WIX25640.1]; PUV44_11455 [WIX27200.2]; PUV44_13250 [XOU07875.1]
GH4 (3): PUV44_04570 (fragment) [WIX26048.1]; PUV44_04575 (fragment) [WIX27126.1]; PUV44_24420 [XOU08197.1]
GH5 (5): PUV44_10535 [WIX27188.1]; PUV44_08395 [WIX26582.1]; PUV44_10525 [WIX26909.2]; PUV44_01515 [XOU08457.1]; PUV44_10540 [XOU07983.1]
GH5+CBM2 (1): PUV44_15350 [WIX24158.1]
GH5+CBM63 (1): PUV44_15275 [WIX24149.1]
GH9 (1): PUV44_01855 [WIX25680.1]
GH10 (2): PUV44_11385 [XOU07946.1]; PUV44_11400 [XOU08488.1]
GH12 (1): PUV44_14935 [WIX27243.1]
GH13 (6): PUV44_07000 [WIX27150.1]; PUV44_02300 [WIX25741.1]; PUV44_16220 [WIX27262.1]; PUV44_09885 (TreS) [XOU08003.1]; PUV44_02270 [XOU08289.1]; PUV44_07950 (TreY) [XOU08068.1]
GH15 (2): PUV44_12025 [WIX23675.1]; PUV44_05875 [XOU08143.1]
GH18 (1): PUV44_04530 [XOU08201.1]
GH19 (1): PUV44_05170 [XOU08173.1]
GH20 (1): PUV44_04535 [XOU08445.1]
GH23 (2): PUV44_15860 [WIX24233.2]; PUV44_21935 [WIX25105.1]
GH23+CBM50 (2): PUV44_17430 [WIX24447.1]; PUV44_02875 [XOU08262.1]
GH28 (2): PUV44_22210 [WIX25145.1]; PUV44_15580 [WIX24193.1]
GH29 (2): PUV44_04525 [WIX26045.1]; PUV44_19235 [XOU08470.1]
GH30 (1): PUV44_18040 [XOU07690.1]
GH31 (1): PUV44_01630 [WIX25653.1]
GH33 (1): PUV44_04705 [XOU08189.1]
GH35 (4): PUV44_01635 (GalD) [WIX27091.1]; PUV44_01985 [WIX25699.1]; PUV44_04555 [XOU08199.1]; PUV44_04590 [XOU08196.1]
GH37 (1): PUV44_15310 (TreA) [XOU07802.1]
GH43 (3): PUV44_15305 [WIX24154.2]; PUV44_01950 [WIX25693.1]; PUV44_11365 [XOU07949.1]
GH43+CBM91 (3): PUV44_09805 [WIX26799.1]; PUV44_19075 [WIX27291.1]; PUV44_11460 [XOU07944.1]
GH51 (1): PUV44_19155 [XOU07642.1]
GH53 (2): PUV44_15060 [WIX24115.1]; PUV44_19250 [WIX24718.1]
GH67 (1): PUV44_11475 [WIX27034.1]
GH73 (1): PUV44_00695 (FlgJ) [WIX25525.1]
GH74 (1): PUV44_01645 [XOU08314.1]
GH77 (1): PUV44_07955 [WIX26518.1]
GH84 (1): PUV44_12940 [WIX23818.1]
GH89 (1): PUV44_15815 [XOU07782.1]
GH92 (4): PUV44_18060 [WIX24535.1]; PUV44_06900 [WIX26377.1]; PUV44_04585 [WIX26050.1]; PUV44_10835 [XOU07970.1]
GH94 (1): PUV44_11615 [XOU07940.1]
GH95 (1): PUV44_01625 [XOU08316.1]
GH97 (2): PUV44_02285 [WIX25738.1]; PUV44_06110 [XOU08135.1]
GH103 (2): PUV44_11175 [XOU08489.1]; PUV44_15585 (MltB) [XOU07791.1]
GH104 (1): PUV44_24220 [WIX27371.1]
GH113 (1): PUV44_14830 [WIX24085.1]
GH121 (1): PUV44_01955 [WIX27094.1]
GH125 (1): PUV44_04580 [WIX26049.1]
GH144 (1): PUV44_22510 [XOU07522.1]
GH146 (2): PUV44_01915 [XOU08303.1]; PUV44_01925 [XOU08302.1]
GH186 (1): PUV44_11240 [XOU07955.1]
GHnc (7): PUV44_23780 [WIX25380.1]; PUV44_07510 [WIX27156.1]; PUV44_02345 [WIX25746.1]; PUV44_07750 [WIX27161.2]; PUV44_02390 [XOU08453.1]; PUV44_17715 (MltG) [WIX24491.1]; PUV44_15590 [WIX24194.1]
GHnc+GH13 (1): PUV44_09890 [XOU08002.1]
GT1 (2): PUV44_02120 [WIX25719.1]; PUV44_12990 [XOU07884.1]
GT2 (14): PUV44_13050 [WIX23833.1]; PUV44_13565 [WIX23906.1]; PUV44_15370 (MdoH) [WIX24161.2]; PUV44_11995 [WIX23671.1]; PUV44_13920 [WIX23956.1]; PUV44_14805 (fragment) [WIX24081.1]; PUV44_14525 [WIX24040.1]; PUV44_14820 [WIX24083.1]; PUV44_04395 [WIX27123.1]; PUV44_01440 (PgaC) [XOU08323.1]; PUV44_02130 [XOU08298.1]; PUV44_14810 [XOU07819.1]; PUV44_17660 [XOU07707.1]; PUV44_21420 [XOU07565.1]
GT2+GT2 (1): PUV44_00800 [XOU08347.1]
GT2+GTnc (1): PUV44_04820 [XOU08182.1]
GT4 (7): PUV44_21455 [WIX25041.1]; PUV44_14450 (fragment) [WIX27239.2]; PUV44_06890 [WIX26375.1]; PUV44_24925 [XOU07834.1]; PUV44_02185 [XOU08294.1]; PUV44_17300 [XOU07720.1]; PUV44_21450 [XOU07563.1]
GT5 (1): PUV44_07970 (GlgA) [WIX26520.1]
GT9 (1): PUV44_17570 [WIX24468.1]
GT19 (1): PUV44_19820 (LpxB) [WIX24798.1]
GT20 (1): PUV44_05880 (OtsA) [WIX26233.1]
GT25 (1): PUV44_09550 [XOU08016.1]
GT26 (1): PUV44_02160 [XOU08296.1]
GT28 (1): PUV44_16125 (MurG) [XOU07771.1]
GT30 (1): PUV44_06875 (WaaA) [WIX26373.1]
GT32 (1): PUV44_01830 [WIX25677.1]
GT41 (1): PUV44_16835 [WIX24365.1]
GT51 (4): PUV44_17810 (PbpC) [WIX24501.2]; PUV44_04400 (MtgA) [WIX26030.1]; PUV44_06460 [XOU08437.1]; PUV44_04815 (MrcB) [XOU08183.1]
GT70 (1): PUV44_02170 [WIX25725.1]
GT84+GH189+GH94 (1): PUV44_10470 [XOU07985.1]
GT94 (1): PUV44_02180 [XOU08295.1]
GT119 (2): PUV44_16120 (FtsW) [WIX24267.1]; PUV44_15575 (RodA) [WIX24192.1]
GT121 (2): PUV44_13560 [WIX23905.1]; PUV44_06885 [WIX26374.2]
GT138 (3): PUV44_14980 (fragment) [WIX24107.1]; PUV44_14985 (fragment) [WIX27244.1]; PUV44_24915 (XopaH) [XOU07817.1]
GTnc (6): PUV44_15955 [WIX24244.1]; PUV44_14475 (fragment) [WIX24032.1]; PUV44_14480 (fragment) [WIX24033.1]; PUV44_14780 [WIX24076.1]; PUV44_00265 [XOU08373.1]; PUV44_14485 [XOU08478.1]
PL1 (2): PUV44_22225 [WIX25146.2]; PUV44_04190 [WIX25998.1]
PL3 (1): PUV44_07620 [WIX26471.1]
PL4 (1): PUV44_14945 [WIX24101.1]
PL6 (1): PUV44_18145 [WIX24547.2]
PL17 (3): PUV44_18140 (fragment) [WIX24546.1]; PUV44_18135 (fragment) [WIX27280.1]; PUV44_24825 [XOU07687.1]
CE4 (1): PUV44_08860 (PuuE) [WIX26646.1]
CE4+GH153 (1): PUV44_01435 (PgaB) [WIX25627.1]
CE9 (1): PUV44_15845 (NagA) [WIX24230.1]
CE11 (1): PUV44_16155 (LpxC) [WIX24271.1]
CE12 (1): PUV44_09775 [WIX26795.1]
CE20 (2): PUV44_01640 [XOU08315.1]; PUV44_11470 [XOU07943.1]
CBM48+GH13 (5): PUV44_07940 (GlgX) [WIX26516.2]; PUV44_07965 [WIX26519.1]; PUV44_06005 (GlgX) [WIX26251.2]; PUV44_07960 (TreZ) [XOU08067.1]; PUV44_09880 (GlgB) [XOU08004.1]
CBM50 (9): PUV44_13370 [WIX23875.1]; PUV44_21595 [WIX25057.2]; PUV44_13535 [WIX23902.1]; PUV44_09485 [WIX26752.1]; PUV44_09460 [WIX26747.1]; PUV44_09445 [WIX26744.1]; PUV44_09440 [WIX26743.2]; PUV44_24270 [XOU08020.1]; PUV44_09455 [WIX26746.2]